Organism: Helianthus annuus
Source: MapMan bin assignment (PLAZA 5.0)

Phase (6):
HanXRQChr03g0086691, HanXRQChr05g0147771, HanXRQChr11g0321651, HanXRQChr12g0376471, HanXRQChr15g0470031, HanXRQChr17g0533671

Transfer phase (6):
HanXRQChr06g0172881 HanXRQChr14g0441191 HanXRQChr01g0001951 HanXRQChr01g0004771 HanXRQChr05g0133111 HanXRQChr09g0276251

MapMan bin: Coenzyme metabolism > iron-sulfur cluster assembly machinery > cytosolic CIA system
Identifier: 7.11.3
Parent bin: Coenzyme metabolism > iron-sulfur cluster assembly machinery
Child terms with annotated genes: Coenzyme metabolism > iron-sulfur cluster assembly machinery > cytosolic CIA system > assembly phase (6); Coenzyme metabolism > iron-sulfur cluster assembly machinery > cytosolic CIA system > transfer phase (6)
